Pathway: Longevity regulating pathway - Myotis daubentonii (Daubenton's bat)
KEGG pathway mdt04211
Organism: Myotis daubentonii (Daubenton's bat) (Eukaryotes > Animals > Mammals > Chiroptera)
The steps and any description are KEGG's general ones. This genome's genes are matched to them by orthology.
Class: Organismal Systems > Aging

[Interactions and regulation (reference wiring, genes placed by orthology)]
KL inhibits INSR and IRS1/IRS2/IRS4.
INSR activates IRS1/IRS2/IRS4.
IRS1/IRS2/IRS4 activates PIK3CB group (PIK3CB, PIK3CA, PIK3CD, PIK3R3, PIK3R1, PIK3R2).
PIK3CB group activates Phosphatidylinositol-3,4,5-trisphosphate.
Phosphatidylinositol-3,4,5-trisphosphate activates AKT2 group (AKT2, AKT3, AKT1, 132234607 [AKT]).
AKT2 group activates ADCY1 group (ADCY1, ADCY2, ADCY3, ADCY4, ADCY5, ADCY6, ADCY7, ADCY8, ADCY9).
AKT2 group activates MTOR/RPTOR/AKT1S1 by phosphorylation.
AKT2 group inhibits the complex of TSC2 + TSC1.
AKT2 group inhibits FOXO1/FOXO3 by phosphorylation.
ADCY1 group activates 3',5'-Cyclic AMP.
3',5'-Cyclic AMP activates PRKACB/PRKACA.
PRKACB/PRKACA inhibits FOXO1/FOXO3 by phosphorylation.
PRKACB/PRKACA induces expression of EHMT1/EHMT2.
FOXO1/FOXO3 induces expression of SOD2, CAT and ATG5.
The complex of TSC2 + TSC1 inhibits RHEB/132228163 [RHEB].
RHEB/132228163 [RHEB] activates MTOR/RPTOR/AKT1S1.
MTOR/RPTOR/AKT1S1 activates RPS6KB2/132228678 [RPS6KB]/132228679 [RPS6KB] by phosphorylation.
MTOR/RPTOR/AKT1S1 inhibits the complex of ULK1 + RB1CC1 + ATG13/132222019 [ATG13] and EIF4EBP1 by phosphorylation.
EIF4EBP1 inhibits EIF4E group (EIF4E, EIF4E1B, EIF4E2, 132236813 [EIF4E]).
INS group (INS, 132241847 [INS], 132241978 [INS], 132241979 [INS], 132242351 [INS], 132242352 [INS]) activates INSR.
IGF1 activates IGF1R.
IGF1R activates HRAS/KRAS/NRAS.
HRAS/KRAS/NRAS activates PIK3CB group.
KL inhibits IGF1R.
Sirolimus activates MTOR/RPTOR/AKT1S1.
ADIPOQ activates ADIPOR1/ADIPOR2/132230666 [ADIPOR].
ADIPOR1/ADIPOR2/132230666 [ADIPOR] activates APPL1.
APPL1 activates Calcium cation.
Calcium cation activates CAMKK2.
CAMKK2 activates PRKAA2 group (PRKAA2, PRKAA1, PRKAB2, PRKAB1, PRKAG1, PRKAG3, PRKAG2) and CAMK4 by phosphorylation.
PRKAA2 group activates the complex of TSC2 + TSC1 by phosphorylation.
PRKAA2 group activates NAD+.
PRKAA2 group inhibits MTOR/RPTOR/AKT1S1.
PRKAA2 group activates FOXO1/FOXO3.
NAD+ activates SIRT1.
SIRT1 activates PPARGC1A and FOXO1/FOXO3.
SIRT1 inhibits BAX, TP53, NFKB1/RELA and PPARG.
CAMK4 indirectly induces expression of PPARGC1A.
Metformin indirectly activates PRKAA2 group.
Metformin indirectly inhibits MTOR/RPTOR/AKT1S1.
AMP indirectly activates STK11.
STK11 activates PRKAA2 group by phosphorylation.
TP53 induces expression of SESN1/SESN3/SESN2.
SESN1/SESN3/SESN2 activates PRKAA2 group.
Resveratrol indirectly activates SIRT1.

[Genes]
PIK3CB (132215517): phosphatidylinositol 4,5-bisphosphate 3-kinase catalytic subunit beta isoform isoform X1 [K00922; EC 2.7.1.153]
PIK3CA (132230128): phosphatidylinositol 4,5-bisphosphate 3-kinase catalytic subunit alpha isoform isoform X1 [K00922; EC 2.7.1.153]
PIK3CD (132231710): phosphatidylinositol 4,5-bisphosphate 3-kinase catalytic subunit delta isoform isoform X1 [K00922; EC 2.7.1.153]
BAX (132216620): apoptosis regulator BAX [K02159]
NFKB1 (132215694): nuclear factor NF-kappa-B p105 subunit isoform X1 [K02580]
PIK3R3 (132231240): phosphatidylinositol 3-kinase regulatory subunit gamma isoform X1 [K02649]
PIK3R1 (132233575): phosphatidylinositol 3-kinase regulatory subunit alpha isoform X1 [K02649]
PIK3R2 (132234815): phosphatidylinositol 3-kinase regulatory subunit beta [K02649]
HRAS (132241831): GTPase HRas isoform X1 [K02833]
EIF4E (132216013): (RefSeq) eukaryotic translation initiation factor 4E isoform X1 [K03259]
EIF4E1B (132234314): (RefSeq) eukaryotic translation initiation factor 4E type 1B [K03259]
132236813: eukaryotic translation initiation factor 4E type 2-like [K03259]
EIF4E2 (132238357): (RefSeq) eukaryotic translation initiation factor 4E type 2 isoform X1 [K03259]
CAT (132241272): catalase [K03781; EC 1.11.1.6]
PRKACB (132230901): cAMP-dependent protein kinase catalytic subunit beta isoform X1 [K04345; EC 2.7.11.11]
PRKACA (132234959): cAMP-dependent protein kinase catalytic subunit alpha [K04345; EC 2.7.11.11]
ATF4 (132226928): cyclic AMP-dependent transcription factor ATF-4 [K04374]
ATF2 (132238509): cyclic AMP-dependent transcription factor ATF-2 isoform X1 [K04450]
TP53 (132218058): cellular tumor antigen p53 isoform X1 [K04451]
AKT2 (132216889): RAC-beta serine/threonine-protein kinase [K04456; EC 2.7.11.1]
AKT3 (132222407): RAC-gamma serine/threonine-protein kinase isoform X1 [K04456; EC 2.7.11.1]
AKT1 (132228444): LOW QUALITY PROTEIN: RAC-alpha serine/threonine-protein kinase [K04456; EC 2.7.11.1]
132234607: RAC serine/threonine-protein kinase [K04456; EC 2.7.11.1]
INS (132241616): insulin [K04526]
132241847: insulin [K04526]
132241978: insulin [K04526]
132241979: insulin [K04526]
132242351: insulin [K04526]
132242352: insulin [K04526]
INSR (132234623): insulin receptor isoform X1 [K04527; EC 2.7.10.1]
SOD2 (132236730): superoxide dismutase, Fe-Mn family [K04564; EC 1.15.1.1]
132228678: LOW QUALITY PROTEIN: ribosomal protein S6 kinase beta-2-like [K04688; EC 2.7.11.1]
132228679: LOW QUALITY PROTEIN: ribosomal protein S6 kinase beta-2-like [K04688; EC 2.7.11.1]
RPS6KB2 (132241334): ribosomal protein S6 kinase beta-2 isoform X1 [K04688; EC 2.7.11.1]
RELA (132241412): transcription factor p65 isoform X1 [K04735]
IGF1R (132222850): insulin-like growth factor 1 receptor isoform X1 [K05087; EC 2.7.10.1]
IGF1 (132227107): insulin-like growth factor I isoform X1 [K05459]
CAMK4 (132233368): calcium/calmodulin-dependent protein kinase type IV [K05869; EC 2.7.11.17]
CREB1 (132238165): cyclic AMP-responsive element-binding protein 1 isoform X1 [K05870]
IRS2 (132228536): insulin receptor substrate 2 [K07187]
PRKAA2 (132231023): 5'-AMP-activated protein kinase, catalytic alpha subunit [K07198; EC 2.7.11.31]
PRKAA1 (132233733): 5'-AMP-activated protein kinase, catalytic alpha subunit [K07198; EC 2.7.11.31]
PRKAB2 (132220925): 5'-AMP-activated protein kinase, regulatory beta subunit [K07199]
PRKAB1 (132221941): 5'-AMP-activated protein kinase, regulatory beta subunit [K07199]
PRKAG1 (132227537): 5'-AMP-activated protein kinase, regulatory gamma subunit [K07200]
PRKAG3 (132238243): 5'-AMP-activated protein kinase, regulatory gamma subunit [K07200]
PRKAG2 (132242601): 5'-AMP-activated protein kinase, regulatory gamma subunit [K07200]
FOXO1 (132228314): forkhead box protein O1 [K07201]
PPARGC1A (132220784): alpha peroxisome proliferator-activated receptor gamma coactivator 1-alpha [K07202]
MTOR (132231688): serine/threonine-protein kinase mTOR [K07203; EC 2.7.11.1]
RPTOR (132219190): regulatory associated protein of mTOR [K07204]
EIF4EBP1 (132228645): (RefSeq) eukaryotic translation initiation factor 4E-binding protein 1 [K07205]
TSC1 (132212509): tuberous sclerosis 1 [K07206]
TSC2 (132232932): tuberous sclerosis 2 [K07207]
132228163: Ras homolog enriched in brain [K07208]
RHEB (132242602): Ras homolog enriched in brain [K07208]
ADIPOQ (132230211): adiponectin [K07296]
ADIPOR1 (132222517): adiponectin receptor [K07297]
ADIPOR2 (132228091): adiponectin receptor [K07297]
132230666: adiponectin receptor [K07297]
STK11 (132235274): serine/threonine-protein kinase 11 [K07298; EC 2.7.11.1]
CAMKK2 (132221920): calcium/calmodulin-dependent protein kinase kinase 2 [K07359; EC 2.7.11.17]
KRAS (132227384): GTPase KRas isoform X1 [K07827]
NRAS (132221210): GTPase NRas [K07828]
ADCY1 (132211234): adenylate cyclase type 1 [K08041; EC 4.6.1.1]
ADCY2 (132233655): adenylate cyclase type 2 isoform X1 [K08042; EC 4.6.1.1]
ADCY3 (132213586): adenylate cyclase type 3 isoform X1 [K08043; EC 4.6.1.1]
ADCY4 (132241024): adenylate cyclase type 4 isoform X1 [K08044; EC 4.6.1.1]
ADCY5 (132230329): adenylate cyclase type 5 [K08045; EC 4.6.1.1]
ADCY6 (132227516): adenylate cyclase type 6 isoform X1 [K08046; EC 4.6.1.1]
ADCY7 (132217592): adenylate cyclase type 7 isoform X1 [K08047; EC 4.6.1.1]
ADCY8 (132219755): adenylate cyclase type 8 isoform X1 [K08048; EC 4.6.1.1]
ADCY9 (132233026): adenylate cyclase type 9 isoform X1 [K08049; EC 4.6.1.1]
132222019: autophagy-related protein 13 [K08331]
ATG13 (132241206): autophagy-related protein 13 [K08331]
ATG5 (132237036): autophagy protein 5 isoform X1 [K08339]
PPARG (132215431): peroxisome proliferator-activated receptor gamma isoform X1 [K08530]
APPL1 (132215265): DCC-interacting protein 13 alpha [K08733]
CREB5 (132243073): cyclic AMP-responsive element-binding protein 5 [K09047]
CREB3 (132212132): cyclic AMP-responsive element-binding protein 3 [K09048]
CREB3L4 (132220968): cyclic AMP-responsive element-binding protein 3 [K09048]
CREB3L3 (132235181): cyclic AMP-responsive element-binding protein 3 [K09048]
CREB3L1 (132241220): cyclic AMP-responsive element-binding protein 3 [K09048]
CREB3L2 (132242806): cyclic AMP-responsive element-binding protein 3 [K09048]
ATF6B (132237692): cyclic AMP-dependent transcription factor ATF-6 beta [K09049]
FOXO3 (132237018): forkhead box protein O3 [K09408]
SESN1 (132237015): sestrin 1/3 [K10141]
SESN3 (132240656): sestrin 1/3 [K10141]
SIRT1 (132214918): NAD-dependent protein deacetylase sirtuin 1 [K11411; EC 2.3.1.286]
EHMT1 (132212579): [histone H3]-lysine9 N-trimethyltransferase EHMT [K11420; EC 2.1.1.355]
EHMT2 (132237684): [histone H3]-lysine9 N-trimethyltransferase EHMT [K11420; EC 2.1.1.355]
KL (132228281): klotho [K14756; EC 3.2.1.31]
IRS1 (132238297): insulin receptor substrate 1 [K16172]
AKT1S1 (132216220): proline-rich AKT1 substrate 1 [K16184]
IRS4 (132224716): insulin receptor substrate 4 [K17446]
RB1CC1 (132219979): RB1-inducible coiled-coil protein 1 [K17589]
SESN2 (132231425): sestrin 2 [K20394]
ULK1 (132222052): serine/threonine-protein kinase ULK1 [K21357; EC 2.7.11.1]
